Alpha-ribazole biosynthesis in Maritalea myrionectae

Class: Nucleoside biosynthesis. Proteins placed by automatic annotation (unreviewed entries).

Sub-pathway: alpha-ribazole from 5,6-dimethylbenzimidazole
Step 1 of 2: nicotinate-nucleotide--dimethylbenzimidazole phosphoribosyltransferase (EC 2.4.2.21). Genes: cobT (MXMO3_02540, A0A2R4MGB3)
  5,6-dimethylbenzimidazole + nicotinate beta-D-ribonucleotide = alpha-ribazole 5'-phosphate + nicotinate + H(+) [RHEA:11196]
